Pathway: Amino sugar and nucleotide sugar metabolism - Enterocloster clostridioformis
KEGG pathway eclf00520
Organism: Enterocloster clostridioformis (Prokaryotes > Bacteria > Clostridia > Enterocloster)
Derived from the reference map by orthology, which does not show that the pathway is active here.
Only part of this genome's gene assignments is listed here.
Class: Metabolism > Glycan biosynthesis and metabolism

UDP-MurNAc biosynthesis, Fru-6P => UDP-MurNAc (module M00995, partly present):
Step 1: D-Fructose 6-phosphate => D-Glucosamine 6-phosphate. L-Glutamine + D-Fructose 6-phosphate <=> L-Glutamate + D-Glucosamine 6-phosphate (R00768, EC 2.6.1.16). Catalysed by glutamine---fructose-6-phosphate transaminase (isomerizing): glmS (QMP25_08500).
Step 2: D-Glucosamine 6-phosphate <=> alpha-D-Glucosamine 1-phosphate. alpha-D-Glucosamine 1-phosphate <=> D-Glucosamine 6-phosphate (R02060, EC 5.4.2.10). Catalysed by phosphoglucosamine mutase: glmM (QMP25_25990).
Step 3: alpha-D-Glucosamine 1-phosphate => N-Acetyl-alpha-D-glucosamine 1-phosphate. Reaction R05332.
Step 4: N-Acetyl-alpha-D-glucosamine 1-phosphate => UDP-N-acetyl-alpha-D-glucosamine. Reaction R00416.
Step 5: UDP-N-acetyl-alpha-D-glucosamine => UDP-N-acetyl-3-(1-carboxyvinyl)-D-glucosamine. Reaction R00660.
Step 6: UDP-N-acetyl-3-(1-carboxyvinyl)-D-glucosamine => UDP-N-acetylmuramate. UDP-N-acetylmuramate + NAD+ <=> UDP-N-acetyl-3-(1-carboxyvinyl)-D-glucosamine + NADH + H+ (R03191, EC 1.3.1.98). Catalysed by UDP-N-acetylmuramate dehydrogenase: murB (QMP25_05585). Alternatively: UDP-N-acetylmuramate + NADP+ <=> UDP-N-acetyl-3-(1-carboxyvinyl)-D-glucosamine + NADPH + H+ (R03192, EC 1.3.1.98). Catalysed by UDP-N-acetylmuramate dehydrogenase: murB.

Further reactions:
alpha-D-Glucose => alpha-D-Glucose 6-phosphate. ATP + alpha-D-Glucose <=> ADP + alpha-D-Glucose 6-phosphate (R01786, EC 2.7.1.2). Catalysed by glucokinase: QMP25_09900.
D-Fructose 6-phosphate <=> D-Mannose 6-phosphate. D-Mannose 6-phosphate <=> D-Fructose 6-phosphate (R00772, EC 5.3.1.8). Catalysed by mannose-6-phosphate isomerase: QMP25_01060.
alpha-D-Galactose 1-phosphate <=> UDP-alpha-D-galactose. UDP-glucose + alpha-D-Galactose 1-phosphate <=> D-Glucose 1-phosphate + UDP-alpha-D-galactose (R00955, EC 2.7.7.12). Catalysed by UDPglucose--hexose-1-phosphate uridylyltransferase: galT (QMP25_02635).
UDP-glucose <=> UDP-alpha-D-galactose (R00291, EC 5.1.3.2). Catalysed by UDP-glucose 4-epimerase: galE (QMP25_06660).
N-Acetyl-D-glucosamine 6-phosphate => D-Glucosamine 6-phosphate. N-Acetyl-D-glucosamine 6-phosphate + H2O <=> D-Glucosamine 6-phosphate + Acetate (R02059, EC 3.5.1.25). Catalysed by N-acetylglucosamine-6-phosphate deacetylase: nagA (QMP25_02970), nagA (QMP25_28240).
N-Acetyl-D-glucosamine => N-Acetyl-D-glucosamine 6-phosphate. Protein N(pi)-phospho-L-histidine + N-Acetyl-D-glucosamine <=> Protein histidine + N-Acetyl-D-glucosamine 6-phosphate (R05199, EC 2.7.1.193). Catalysed by N-acetylglucosamine PTS system EIICBA or EIICB component: nagE (QMP25_05820).
Chitobiose => N-Acetyl-D-glucosamine. Chitobiose + H2O <=> 2 N-Acetyl-D-glucosamine (R00022, EC 3.2.1.52). Catalysed by beta-N-acetylhexosaminidase: QMP25_37595.
N-Acetylmuramic acid 6-phosphate <=> N-Acetyl-D-glucosamine 6-phosphate. (R)-Lactate + N-Acetyl-D-glucosamine 6-phosphate <=> N-Acetylmuramic acid 6-phosphate + H2O (R08555, EC 4.2.1.126). Catalysed by N-acetylmuramic acid 6-phosphate etherase: murQ (QMP25_19125).
alpha-D-Glucose 6-phosphate <=> beta-D-Fructose 6-phosphate (R02740, EC 5.3.1.9). Catalysed by glucose-6-phosphate isomerase: QMP25_27520.
alpha-D-Glucose 6-phosphate <=> D-Fructose 6-phosphate (R13199, EC 5.3.1.9). Catalysed by glucose-6-phosphate isomerase: QMP25_27520.
D-Glucose 1-phosphate <=> ADP-glucose. ATP + D-Glucose 1-phosphate <=> Diphosphate + ADP-glucose (R00948, EC 2.7.7.27). Catalysed by glucose-1-phosphate adenylyltransferase: glgD (QMP25_27440), QMP25_27445.
D-Glucose 1-phosphate <=> CDP-glucose. CTP + D-Glucose 1-phosphate <=> Diphosphate + CDP-glucose (R00956, EC 2.7.7.33). Catalysed by glucose-1-phosphate cytidylyltransferase: rfbF (QMP25_25710).
D-Glucose 1-phosphate => dTDP-glucose. dTTP + D-Glucose 1-phosphate <=> Diphosphate + dTDP-glucose (R02328, EC 2.7.7.24). Catalysed by glucose-1-phosphate thymidylyltransferase: rfbA (QMP25_26005).
D-Fructose => D-Fructose 6-phosphate. ATP + D-Fructose <=> ADP + D-Fructose 6-phosphate (R00760, EC 2.7.1.4). Catalysed by fructokinase: QMP25_09895.

Modules complete in this genome:
UDP-Gal biosynthesis, Gal => UDP-Gal (M00554)
UDP-Galf biosynthesis, UDP-Glc => UDP-Galf (M01004)
